A KEGG organism pathway
Organism: Nocardia cyriacigeorgica (Prokaryotes > Bacteria > Actinomycetota > Nocardia)
Projected from a reference pathway through KEGG orthologs, so not all of it need apply to this organism.

Reaction sequence 1:
Step 1: Nitrate => Nitrite. Nitrite + Acceptor + H2O <=> Nitrate + Reduced acceptor (R00798, EC 1.7.99.-). Catalysed by nitrate reductase / nitrite oxidoreductase, alpha subunit: narG3 (NOCYR_4273), narG (NOCYR_2943), narG (NOCYR_2522); nitrate reductase / nitrite oxidoreductase, beta subunit: narH (NOCYR_2523), narH3 (NOCYR_4274), narY (NOCYR_2942); nitrate reductase gamma subunit: narI3 (NOCYR_2525), narI3 (NOCYR_4276), narI (NOCYR_2939). Alternatively: Nitrate + Hydroquinone <=> Nitrite + Quinone + H2O (R09497, EC 1.7.5.1). Catalysed by nitrate reductase / nitrite oxidoreductase, alpha subunit: narG3, narG; nitrate reductase / nitrite oxidoreductase, beta subunit: narH, narH3, narY; nitrate reductase gamma subunit: narI3, narI.
Step 2: Nitrite => Ammonia. Ammonia + 3 NAD+ + 2 H2O <=> Nitrite + 3 NADH + 3 H+ (R00787, EC 1.7.1.15). Catalysed by nitrite reductase (NADH) large subunit: nirB (NOCYR_4288); nitrite reductase (NADH) small subunit: nirD (NOCYR_4287).

Further reactions:
  Ammonia => L-Glutamine. ATP + L-Glutamate + Ammonia <=> ADP + Orthophosphate + L-Glutamine (R00253, EC 6.3.1.2). Catalysed by glutamine synthetase: glnA (NOCYR_1727), glnA (NOCYR_1738), glnA (NOCYR_3021).
  L-Glutamate <=> Ammonia. L-Glutamate + NAD+ + H2O <=> 2-Oxoglutarate + Ammonia + NADH + H+ (R00243, EC 1.4.1.2, 1.4.1.3). Catalysed by glutamate dehydrogenase (NAD(P)+): dghA (NOCYR_2699); glutamate dehydrogenase: NOCYR_0204, gudB (NOCYR_1317), NOCYR_1380.
  L-Glutamate <=> Ammonia. L-Glutamate + NADP+ + H2O <=> 2-Oxoglutarate + Ammonia + NADPH + H+ (R00248, EC 1.4.1.13, 1.4.1.3, 1.4.1.4). Catalysed by glutamate dehydrogenase (NAD(P)+): dghA; glutamate dehydrogenase (NADP+): NOCYR_2801; glutamate synthase (NADPH) large chain: NOCYR_0046; glutamate synthase (NADPH) small chain: gltD (NOCYR_0047).
  L-Glutamine => L-Glutamate. 2 L-Glutamate + NADP+ <=> L-Glutamine + 2-Oxoglutarate + NADPH + H+ (R00114, EC 1.4.1.13). Catalysed by glutamate synthase (NADPH) large chain: NOCYR_0046; glutamate synthase (NADPH) small chain: gltD.
  CO2 => HCO3-. HCO3- + H+ <=> CO2 + H2O (R10092, EC 4.2.1.1). Catalysed by carbonic anhydrase: cynT (NOCYR_0439), NOCYR_3613.
  2-Nitropropane => Nitrite. Ethylnitronate + Oxygen + Reduced FMN <=> Acetaldehyde + Nitrite + FMN + H2O (R00025, EC 1.13.12.16). Catalysed by nitronate monooxygenase: NOCYR_0748, NOCYR_2256, NOCYR_4569.

Other genes on the map:
  narK1 (NOCYR_4289): nitrite-nitrate transporter [K02575]
  narK2 (NOCYR_4292): nitrite-nitrate transporter [K02575]
  narK (NOCYR_2944): nitrate/nitrite transporter [K02575]

The pathway described above: Nitrogen metabolism - Nocardia cyriacigeorgica
KEGG pathway ncy00910
Class: Metabolism > Energy metabolism

The biological process of the nitrogen cycle is a complex interplay among different microorganisms catalyzing different reactions, where nitrogen is found in various oxidation states ranging from +5 in nitrate to -3 in ammonia. The core nitrogen cycle involves four reduction pathways and two oxidation pathways. Nitrogen fixation is the process of reducing atmospheric molecular nitrogen to ammonia, a biologically useful reduced form incorporated into amino acids and other vital compounds. The ability of fixing atmospheric nitrogen by the nitrogenase enzyme complex is present in restricted prokaryotes (diazotrophs). The other reduction pathways are assimilatory nitrate reduction and dissimilatory nitrate reduction both for conversion to ammonia, and denitrification. Denitrification is a respiration in which nitrate or nitrite is reduced as a terminal electron acceptor under low oxygen or anoxic conditions, producing gaseous nitrogen compounds (N2, NO and N2O) to the atmosphere. The two oxidation pathways are nitrification and anaerobic ammonium oxidation (anammox). Nitrification is the oxidation of ammonia (NH3) with oxygen into nitrite followed by the oxidation of nitrite into nitrate. The first step is performed by ammonia-oxidizing microorganisms (e.g., Nitrosomonas and Nitrosococcus) and the second step by nitrite-oxidizing microorganisms (e.g., Nitrobacter). Anammox is a biochemical process of oxidizing ammonium (NH4+) into dinitrogen gas (N2) using nitrite as an electron acceptor. It occurs in the anammoxosome, a membrane bound compartment inside the cytoplasm, of anammox bacteria (e.g., Planctomycetes).

Modules complete in this genome:
  Dissimilatory nitrate reduction, nitrate => ammonia (M00530)
